Pathway: Ubiquinone and other terpenoid-quinone biosynthesis - Vibrio ziniensis
KEGG pathway vzi00130
Organism: Vibrio ziniensis (Prokaryotes > Bacteria > other Gammaproteobacteria > Vibrio)
Derived from the reference map by orthology, which does not show that the pathway is active here.
Only part of this genome's gene assignments is listed here.
Class: Metabolism > Metabolism of cofactors and vitamins

Ubiquinone (UQ), also called coenzyme Q, and plastoquinone (PQ) are electron carriers in oxidative phosphorylation and photosynthesis, respectively. The quinoid nucleus of ubiquinone is derived from the shikimate pathway; 4-hydroxybenzoate is directly formed from chorismate in bacteria, while it can be formed from either chorismate or tyrosine in yeast. The following biosynthesis of terpenoid moiety involves reactions of prenylation, decarboxylation, and three hydroxylations alternating with three methylations. The order of these reactions are somewhat different between bacteria and yeast. Phylloquinone (vitamin K1), menaquinone (vitamin K2), and tocopherol (vitamin E) are fat-soluble vitamins. Phylloquinone is a compound present in all photosynthetic plants serving as a cofactor for photosystem I-mediated electron transport. Menaquinone is an obligatory component of the electron-transfer pathway in bacteria.

## Menaquinone biosynthesis, chorismate (+ polyprenyl-PP) => menaquinol (module M00116, complete in this genome)
Step 1: Chorismate <=> Isochorismate. Reaction R01717.
Step 2: Isochorismate => 2-Succinyl-5-enolpyruvyl-6-hydroxy-3-cyclohexene-1-carboxylate. Reaction R08165.
Step 3: 2-Succinyl-5-enolpyruvyl-6-hydroxy-3-cyclohexene-1-carboxylate => (1R,6R)-6-Hydroxy-2-succinylcyclohexa-2,4-diene-1-carboxylate. 2-Succinyl-5-enolpyruvyl-6-hydroxy-3-cyclohexene-1-carboxylate <=> (1R,6R)-6-Hydroxy-2-succinylcyclohexa-2,4-diene-1-carboxylate + Pyruvate (R08166, EC 4.2.99.20). Catalysed by 2-succinyl-6-hydroxy-2,4-cyclohexadiene-1-carboxylate synthase: menH (G5S32_09705).
Step 4: (1R,6R)-6-Hydroxy-2-succinylcyclohexa-2,4-diene-1-carboxylate => 2-Succinylbenzoate. 2-Succinylbenzoate + H2O <=> (1R,6R)-6-Hydroxy-2-succinylcyclohexa-2,4-diene-1-carboxylate (R04031, EC 4.2.1.113). Catalysed by o-succinylbenzoate synthase: menC (G5S32_09695).
Step 5: 2-Succinylbenzoate => 2-Succinylbenzoyl-CoA. ATP + 2-Succinylbenzoate + CoA <=> AMP + Diphosphate + 2-Succinylbenzoyl-CoA (R04030, EC 6.2.1.26). Catalysed by o-succinylbenzoate---CoA ligase: menE (G5S32_09690).
Step 6: 2-Succinylbenzoyl-CoA <=> 1,4-Dihydroxy-2-naphthoyl-CoA. 2-Succinylbenzoyl-CoA <=> 1,4-Dihydroxy-2-naphthoyl-CoA + H2O (R07263, EC 4.1.3.36). Catalysed by naphthoate synthase: menB (G5S32_09700).
Step 7: 1,4-Dihydroxy-2-naphthoyl-CoA => 1,4-Dihydroxy-2-naphthoate. 1,4-Dihydroxy-2-naphthoyl-CoA + H2O <=> 1,4-Dihydroxy-2-naphthoate + CoA (R07262, EC 3.1.2.28). Catalysed by 1,4-dihydroxy-2-naphthoyl-CoA hydrolase: G5S32_19815.
Step 8: 1,4-Dihydroxy-2-naphthoate + all-trans-Polyprenyl diphosphate => Demethylmenaquinol. Reaction R10757.
Step 9: Demethylmenaquinol => Menaquinol. Demethylmenaquinol + S-Adenosyl-L-methionine <=> Menaquinol + S-Adenosyl-L-homocysteine (R09736, EC 2.1.1.163). Catalysed by demethylmenaquinone methyltransferase / 2-methoxy-6-polyprenyl-1,4-benzoquinol methylase: ubiE (G5S32_14480).

## Ubiquinone biosynthesis, prokaryotes, chorismate (+ polyprenyl-PP) => ubiquinol (module M00117, complete in this genome)
Step 1: Chorismate <=> 4-Hydroxybenzoate. Reaction R01302.
Step 2: 4-Hydroxybenzoate + all-trans-Polyprenyl diphosphate => 4-Hydroxy-3-polyprenylbenzoate. all-trans-Polyprenyl diphosphate + 4-Hydroxybenzoate <=> 4-Hydroxy-3-polyprenylbenzoate + Diphosphate (R05000, EC 2.5.1.39). Catalysed by 4-hydroxybenzoate polyprenyltransferase: ubiA (G5S32_00525).
Step 3: 4-Hydroxy-3-polyprenylbenzoate => 2-Polyprenylphenol. 2-Polyprenylphenol + CO2 <=> 4-Hydroxy-3-polyprenylbenzoate (R04985, EC 4.1.1.98). Catalysed by 4-hydroxy-3-polyprenylbenzoate decarboxylase: ubiD (G5S32_13670); flavin prenyltransferase: G5S32_01625.
Step 4: 2-Polyprenylphenol => 2-Polyprenyl-6-hydroxyphenol. Reaction R08768.
Step 5: 2-Polyprenyl-6-hydroxyphenol => 2-Polyprenyl-6-methoxyphenol. 2-Polyprenyl-6-hydroxyphenol + S-Adenosyl-L-methionine <=> 2-Polyprenyl-6-methoxyphenol + S-Adenosyl-L-homocysteine (R08769, EC 2.1.1.222). Catalysed by 2-polyprenyl-6-hydroxyphenyl methylase / 3-demethylubiquinone-9 3-methyltransferase: ubiG (G5S32_08220).
Step 6: 2-Polyprenyl-6-methoxyphenol => 2-Methoxy-6-all-trans-polyprenyl-1,4-benzoquinol. 2-Polyprenyl-6-methoxyphenol + Oxygen <=> 2-Methoxy-6-all-trans-polyprenyl-1,4-benzoquinol + H2O (R12658, EC 1.14.13.-). Catalysed by 2-octaprenyl-6-methoxyphenol hydroxylase: ubiH (G5S32_02130).
Step 7: 2-Methoxy-6-all-trans-polyprenyl-1,4-benzoquinol => 5-Methoxy-2-methyl-3-(all-trans-polyprenyl)benzene-1,4-diol. S-Adenosyl-L-methionine + 2-Methoxy-6-all-trans-polyprenyl-1,4-benzoquinol <=> S-Adenosyl-L-homocysteine + 5-Methoxy-2-methyl-3-(all-trans-polyprenyl)benzene-1,4-diol (R09737, EC 2.1.1.201). Catalysed by demethylmenaquinone methyltransferase / 2-methoxy-6-polyprenyl-1,4-benzoquinol methylase: ubiE.
Step 8: 5-Methoxy-2-methyl-3-(all-trans-polyprenyl)benzene-1,4-diol => 3-Demethylubiquinol. Reaction R12067.
Step 9: 3-Demethylubiquinol => Ubiquinol. S-Adenosyl-L-methionine + 3-Demethylubiquinol <=> S-Adenosyl-L-homocysteine + Ubiquinol (R12657, EC 2.1.1.64). Catalysed by 2-polyprenyl-6-hydroxyphenyl methylase / 3-demethylubiquinone-9 3-methyltransferase: ubiG.

## Further reactions
Phylloquinone => Phylloquinol. Phylloquinone + NADH + H+ <=> Phylloquinol + NAD+ (R03816, EC 1.6.5.2). Catalysed by NAD(P)H dehydrogenase (quinone): wrbA (G5S32_10760).
Menaquinone => Menaquinol. Menaquinone + H+ + NADH <=> Menaquinol + NAD+ (R02964, EC 1.6.5.2). Catalysed by NAD(P)H dehydrogenase (quinone): wrbA.
2-Polyprenyl-6-methoxyphenol + Oxygen <=> 2-Polyprenyl-6-methoxy-1,4-benzoquinone + H2O (R08773, EC 1.14.13.-). Catalysed by 2-octaprenyl-6-methoxyphenol hydroxylase: ubiH.
2-Polyprenyl-6-methoxy-1,4-benzoquinone + S-Adenosyl-L-methionine <=> 2-Polyprenyl-3-methyl-6-methoxy-1,4-benzoquinone + S-Adenosyl-L-homocysteine (R08774). Catalysed by demethylmenaquinone methyltransferase / 2-methoxy-6-polyprenyl-1,4-benzoquinol methylase: ubiE.

## Modules complete in this genome
Menaquinone biosynthesis, chorismate (+ polyprenyl-PP) => menaquinol (M00116)
Ubiquinone biosynthesis, prokaryotes, chorismate (+ polyprenyl-PP) => ubiquinol (M00117)
